FAD biosynthesis in Lutibaculum baratangense AMV1

Class: Cofactor biosynthesis. Proteins placed by automatic annotation (unreviewed entries).

Sub-pathway: FAD from FMN
Step 1 of 1: FAD synthase (EC 2.7.7.2); riboflavin kinase (EC 2.7.1.26). Genes: N177_0016 (V4TP83)
  FMN + ATP + H(+) = FAD + diphosphate [RHEA:17237]
  riboflavin + ATP = FMN + ADP + H(+) [RHEA:14357]
